Isopentenyl diphosphate biosynthesis via mevalonate pathway in Pseudoatta argentina

Class: Isoprenoid biosynthesis. Proteins placed by automatic annotation (unreviewed entries).

Sub-pathway: isopentenyl diphosphate from (R)-mevalonate
Step 1 of 3: mevalonate kinase (EC 2.7.1.36). Genes: Erg12 (G6Z78_0007113, A0A836FFM4)
  (R)-mevalonate + ATP = (R)-5-phosphomevalonate + ADP + H(+) [RHEA:17065]

Not placed at a step:
Other members. Genes: Pmvk (G6Z78_0000221, A0A836EPP9), Mvk_0 (G6Z78_0001754, A0A836F397)
